Protein biosynthesis > ribosome biogenesis > small ribosomal subunit (SSU) > SSU proteome > component RPS7
Oryza sativa ssp. indica, MapMan bin assignment (PLAZA 5.0)

Identifier: 17.1.3.1.8
Parent bin: Protein biosynthesis > ribosome biogenesis > small ribosomal subunit (SSU) > SSU proteome

Genes assigned to this bin (4):
- OsR498G0305754100.01
- OsR498G0305754500.01
- OsR498G0203579600.01
- OsR498G0510586600.01
